DTDP-L-rhamnose biosynthesis in Desulfobulbus oralis

Class: Carbohydrate biosynthesis. Proteins placed by automatic annotation (unreviewed entries).

Member: dTDP-4-dehydrorhamnose 3,5-epimerase (EC 5.1.3.13). Genes: CAY53_00855 (A0A2L1GKQ5)
  dTDP-4-dehydro-6-deoxy-alpha-D-glucose = dTDP-4-dehydro-beta-L-rhamnose [RHEA:16969]
Member: dTDP-4-dehydrorhamnose reductase (EC 1.1.1.133). Genes: CAY53_03710 (A0A2L1GR90)
  dTDP-beta-L-rhamnose + NADP(+) = dTDP-4-dehydro-beta-L-rhamnose + NADPH + H(+) [RHEA:21796]
